Glycogen biosynthesis in Trichuris suis

Class: Glycan biosynthesis. Proteins placed by automatic annotation (unreviewed entries).

Member: glycogen(starch) synthase (EC 2.4.1.11). Genes: M513_05019 (A0A085M9V4)
  [(1->4)-alpha-D-glucosyl](n) + UDP-alpha-D-glucose = [(1->4)-alpha-D-glucosyl](n+1) + UDP + H(+) [RHEA:18549]
